Glycerophospholipid metabolism in Pseudorhodobacter turbinis

Class: Membrane lipid metabolism. Proteins placed by automatic annotation (unreviewed entries).

Member: glycerol-3-phosphate dehydrogenase [NAD(P)(+)] (EC 1.1.1.94); glycerol-3-phosphate dehydrogenase (NAD(+)) (EC 1.1.1.8). Genes: gpsA (EOK75_08920, A0A4P8EGK8)
  sn-glycerol 3-phosphate + NAD(+) = dihydroxyacetone phosphate + NADH + H(+) [RHEA:11092]
  sn-glycerol 3-phosphate + NADP(+) = dihydroxyacetone phosphate + NADPH + H(+) [RHEA:11096]
